# Coenzyme metabolism > iron-sulfur cluster assembly machinery > mitochondrial ISC system > transfer phase > scaffold protein (NFU4/5)

Organism: Allium sativum
Source: MapMan bin assignment (PLAZA 5.0)

Genes assigned to this bin (1):
- Asa7G04429

Identifier: 7.11.2.2.2
Parent bin: Coenzyme metabolism > iron-sulfur cluster assembly machinery > mitochondrial ISC system > transfer phase
